L-serine biosynthesis in Semnornis frantzii

Class: Amino-acid biosynthesis. Proteins placed by automatic annotation (unreviewed entries).

Sub-pathway: L-serine from 3-phospho-D-glycerate
Step 1 of 3: phosphoglycerate dehydrogenase (EC 1.1.1.95). Genes: Phgdh (SEMFRA_R06666, A0A7L2I6B0)
  (2R)-3-phosphoglycerate + NAD(+) = 3-phosphooxypyruvate + NADH + H(+) [RHEA:12641]
